Pathway: Histidine metabolism - Kaistella carnis
KEGG pathway ccas00340
Organism: Kaistella carnis (Prokaryotes > Bacteria > Bacteroidota > Kaistella)
Projected from a reference pathway through KEGG orthologs, so not all of it need apply to this organism.
Class: Metabolism > Amino acid metabolism

[Histidine biosynthesis, PRPP => histidine (module M00026, complete in this genome)]
(1) 5-Phospho-alpha-D-ribose 1-diphosphate <=> 1-(5-Phospho-D-ribosyl)-ATP. 1-(5-Phospho-D-ribosyl)-ATP + Diphosphate <=> ATP + 5-Phospho-alpha-D-ribose 1-diphosphate (R01071, EC 2.4.2.17). Catalysed by ATP phosphoribosyltransferase: EIB73_01195.
(2) 1-(5-Phospho-D-ribosyl)-ATP => Phosphoribosyl-AMP. 1-(5-Phospho-D-ribosyl)-ATP + H2O <=> Phosphoribosyl-AMP + Diphosphate (R04035, EC 3.6.1.31). Catalysed by phosphoribosyl-AMP cyclohydrolase / phosphoribosyl-ATP pyrophosphohydrolase: EIB73_01230.
(3) Phosphoribosyl-AMP => 5-(5-Phospho-D-ribosylaminoformimino)-1-(5-phosphoribosyl)-imidazole-4-carboxamide. Phosphoribosyl-AMP + H2O <=> 5-(5-Phospho-D-ribosylaminoformimino)-1-(5-phosphoribosyl)-imidazole-4-carboxamide (R04037, EC 3.5.4.19). Catalysed by phosphoribosyl-AMP cyclohydrolase / phosphoribosyl-ATP pyrophosphohydrolase: EIB73_01230.
(4) 5-(5-Phospho-D-ribosylaminoformimino)-1-(5-phosphoribosyl)-imidazole-4-carboxamide <=> N-(5'-Phospho-D-1'-ribulosylformimino)-5-amino-1-(5''-phospho-D-ribosyl)-4-imidazolecarboxamide (R04640, EC 5.3.1.16). Catalysed by phosphoribosylformimino-5-aminoimidazole carboxamide ribotide isomerase: hisA (EIB73_01220).
(5) N-(5'-Phospho-D-1'-ribulosylformimino)-5-amino-1-(5''-phospho-D-ribosyl)-4-imidazolecarboxamide => D-erythro-1-(Imidazol-4-yl)glycerol 3-phosphate. N-(5'-Phospho-D-1'-ribulosylformimino)-5-amino-1-(5''-phospho-D-ribosyl)-4-imidazolecarboxamide + L-Glutamine <=> D-erythro-1-(Imidazol-4-yl)glycerol 3-phosphate + 1-(5'-Phosphoribosyl)-5-amino-4-imidazolecarboxamide + L-Glutamate (R04558, EC 4.3.2.10). Catalysed by imidazole glycerol-phosphate synthase subunit HisF: hisF (EIB73_01225); imidazole glycerol-phosphate synthase subunit HisH: hisH (EIB73_01215).
(6) D-erythro-1-(Imidazol-4-yl)glycerol 3-phosphate => 3-(Imidazol-4-yl)-2-oxopropyl phosphate. D-erythro-1-(Imidazol-4-yl)glycerol 3-phosphate <=> 3-(Imidazol-4-yl)-2-oxopropyl phosphate + H2O (R03457, EC 4.2.1.19). Catalysed by imidazoleglycerol-phosphate dehydratase / histidinol-phosphatase: hisB (EIB73_01210).
(7) 3-(Imidazol-4-yl)-2-oxopropyl phosphate <=> L-Histidinol phosphate. L-Histidinol phosphate + 2-Oxoglutarate <=> 3-(Imidazol-4-yl)-2-oxopropyl phosphate + L-Glutamate (R03243, EC 2.6.1.9). Catalysed by histidinol-phosphate aminotransferase: hisC (EIB73_01205).
(8) L-Histidinol phosphate => L-Histidinol. L-Histidinol phosphate + H2O <=> L-Histidinol + Orthophosphate (R03013, EC 3.1.3.15). Catalysed by imidazoleglycerol-phosphate dehydratase / histidinol-phosphatase: hisB.
(9) L-Histidinol => L-Histidinal. L-Histidinol + NAD+ <=> L-Histidinal + NADH + H+ (R03012, EC 1.1.1.23). Catalysed by histidinol dehydrogenase: hisD (EIB73_01200).
(10) L-Histidinal => L-Histidine. L-Histidinal + H2O + NAD+ <=> L-Histidine + NADH + H+ (R01163, EC 1.1.1.23). Catalysed by histidinol dehydrogenase: hisD.

[Histidine degradation, histidine => N-formiminoglutamate => glutamate (module M00045, complete in this genome)]
(1) L-Histidine => Urocanate. L-Histidine <=> Urocanate + Ammonia (R01168, EC 4.3.1.3). Catalysed by histidine ammonia-lyase: hutH (EIB73_06860).
(2) Urocanate => 4-Imidazolone-5-propanoate. 4-Imidazolone-5-propanoate <=> Urocanate + H2O (R02914, EC 4.2.1.49). Catalysed by urocanate hydratase: EIB73_02315.
(3) 4-Imidazolone-5-propanoate => N-Formimino-L-glutamate. 4-Imidazolone-5-propanoate + H2O <=> N-Formimino-L-glutamate (R02288, EC 3.5.2.7). Catalysed by imidazolonepropionase: EIB73_07910.
(4) N-Formimino-L-glutamate => N-Formyl-L-glutamate. Reaction R02286. No gene is listed for this step.
(5) N-Formyl-L-glutamate => L-Glutamate. Reaction R00525. No gene is listed for this step.
  Alternative to steps 4-5: N-Formimino-L-glutamate => L-Glutamate. N-Formimino-L-glutamate + H2O <=> L-Glutamate + Formamide (R02285, EC 3.5.3.8). Catalysed by formiminoglutamase: hutG (EIB73_08970).

[Further reactions]
  L-Histidine => Hercynine. L-Histidine + 3 S-Adenosyl-L-methionine + H+ <=> Hercynine + 3 S-Adenosyl-L-homocysteine (R01169, EC 2.1.1.44). Catalysed by L-histidine Nalpha-methyltransferase: EIB73_10320.
  Imidazole-4-acetaldehyde => Imidazole-4-acetate. Imidazole-4-acetaldehyde + NAD+ + H2O <=> Imidazole-4-acetate + NADH + H+ (R04065, EC 1.2.1.3). Catalysed by aldehyde dehydrogenase (NAD+): EIB73_00960, EIB73_14005.
  N-Methylhistamine => Methylimidazole acetaldehyde. N-Methylhistamine + H2O + Oxygen <=> Methylimidazole acetaldehyde + Ammonia + Hydrogen peroxide (R04674, EC 1.4.3.4). Catalysed by monoamine oxidase: EIB73_01380.

[Modules complete in this genome]
  Histidine biosynthesis, PRPP => histidine (M00026)
  Histidine degradation, histidine => N-formiminoglutamate => glutamate (M00045)
